Organism: Mesobaculum littorinae. Proteins placed by automatic annotation (unreviewed entries).

Sub-pathway: pyridoxal 5'-phosphate from pyridoxine 5'-phosphate
Step 1 of 1: pyridoxal 5'-phosphate synthase (EC 1.4.3.5). Genes: pdxH (EKE94_08060, A0A438AKC9)
  pyridoxine 5'-phosphate + O2 = pyridoxal 5'-phosphate + H2O2 [RHEA:15149]
  pyridoxamine 5'-phosphate + O2 + H2O = pyridoxal 5'-phosphate + H2O2 + NH4(+) [RHEA:15817]

Pathway: pyridoxal 5'-phosphate salvage (cofactor metabolism) in Mesobaculum littorinae.
